Pathway: Tryptophan metabolism - Clavibacter zhangzhiyongii
KEGG pathway czh00380
Organism: Clavibacter zhangzhiyongii (Prokaryotes > Bacteria > Actinomycetota > Clavibacter)
Genes are placed on KEGG's reference pathway by orthology. The organism may not use every step.
Class: Metabolism > Amino acid metabolism

## Reactions
* 3-Hydroxy-L-kynurenine => 3-Hydroxyanthranilate. 3-Hydroxy-L-kynurenine + H2O <=> 3-Hydroxyanthranilate + L-Alanine (R02668, EC 3.7.1.3). Catalysed by kynureninase: H9X71_02125.
* 3-Hydroxyanthranilate => Cinnavalininate. 2 3-Hydroxyanthranilate + 4 Oxygen <=> Cinnavalininate + 2 Superoxide + 2 Hydrogen peroxide + 2 H+ (R02670, EC 1.11.1.6). Catalysed by catalase: H9X71_03340, H9X71_13230.
* (Indol-3-yl)acetamide => Indole-3-acetate. (Indol-3-yl)acetamide + H2O <=> Indole-3-acetate + Ammonia (R03096, EC 3.5.1.4). Catalysed by amidase: H9X71_05290, H9X71_13225.
* L-Formylkynurenine => Formylanthranilate. L-Formylkynurenine + H2O <=> Formylanthranilate + L-Alanine (R03936, EC 3.7.1.3). Catalysed by kynureninase: H9X71_02125.
* L-Kynurenine => Anthranilate. L-Kynurenine + H2O <=> Anthranilate + L-Alanine (R00987, EC 3.7.1.3). Catalysed by kynureninase: H9X71_02125.
* 2-Oxoadipate => Glutaryl-CoA. 2-Oxoadipate + CoA + NAD+ <=> Glutaryl-CoA + CO2 + NADH + H+ (R01933, EC 1.2.1.-). Catalysed by dihydrolipoyl dehydrogenase: lpdA (H9X71_07970).
* Glutaryl-CoA => Crotonoyl-CoA. Glutaryl-CoA + Electron-transferring flavoprotein <=> Crotonoyl-CoA + Reduced electron-transferring flavoprotein + CO2 (R02488, EC 1.3.8.6). Catalysed by glutaryl-CoA dehydrogenase: H9X71_04755.
